(R)-pantothenate biosynthesis in Candidatus Neoehrlichia procyonis str. RAC413

Class: Cofactor biosynthesis. Proteins placed by automatic annotation (unreviewed entries).

Sub-pathway: (R)-pantoate from 3-methyl-2-oxobutanoate
Step 1 of 2: 3-methyl-2-oxobutanoate hydroxymethyltransferase (EC 2.1.2.11). Genes: panB (NLO413_0548, A0A0F3NN35)
  (6R)-5,10-methylene-5,6,7,8-tetrahydrofolate + 3-methyl-2-oxobutanoate + H2O = 2-dehydropantoate + (6S)-5,6,7,8-tetrahydrofolate [RHEA:11824]

Sub-pathway: (R)-pantothenate from (R)-pantoate and beta-alanine
Step 1 of 1: pantoate--beta-alanine ligase (AMP-forming) (EC 6.3.2.1). Genes: panC (NLO413_0861, A0A0F3NN21)
  (R)-pantoate + beta-alanine + ATP = (R)-pantothenate + AMP + diphosphate + H(+) [RHEA:10912]
